Protein translocation > chloroplast > inner envelope TIC translocation system > AAA-ATPase motor complex
Manihot esculenta, MapMan bin assignment (MapMan store resource 540)

Identifier: 23.1.3.4
Parent bin: Protein translocation > chloroplast > inner envelope TIC translocation system
Child terms with annotated genes: Protein translocation > chloroplast > inner envelope TIC translocation system > AAA-ATPase motor complex > FtsH12-FtsHi subcomplex (4); Protein translocation > chloroplast > inner envelope TIC translocation system > AAA-ATPase motor complex > regulatory component YCF2 (2); Protein translocation > chloroplast > inner envelope TIC translocation system > AAA-ATPase motor complex > malate dehydrogenase component (2)

Protein translocation > chloroplast > inner envelope TIC translocation system > AAA-ATPase motor complex > FtsH12-FtsHi subcomplex (4):
LOC110609336 LOC110618059 LOC110627144 LOC110629214

Protein translocation > chloroplast > inner envelope TIC translocation system > AAA-ATPase motor complex > regulatory component YCF2 (2):
manes.18g102300, ycf2

Protein translocation > chloroplast > inner envelope TIC translocation system > AAA-ATPase motor complex > malate dehydrogenase component (2):
LOC110599910, LOC110618260
